C4 photosynthetic carbon assimilation cycle, PEPCK type in Chlorella ohadii
Subsystem of Chlorella Ohadii GEM (fayazsoleymani/c_ohadii_GEM), a genome-scale metabolic model of Chlorella ohadii. It holds 7 reactions and 19 genes.

- 2-oxoglutarate + L-aspartate → L-glutamate + oxaloacetate in the cytoplasm. aspartate transaminase;aspartate aminotransferase (EC 2.6.1.1), encoded by KAI7841624.1 or KAI7840509.1 or KAI7842681.1.
- phosphate + ATP + pyruvate → AMP + phosphoenolpyruvate + diphosphate + H+ in the cytoplasm. pyruvate phosphate dikinase;pyruvate orthophosphate dikinase (EC 2.7.9.1), encoded by KAI7845814.1.
- phosphoenolpyruvate + hydrogencarbonate → phosphate + oxaloacetate in the cytoplasm. phosphoenolpyruvate carboxylase (EC 4.1.1.31), encoded by KAI7846334.1 or KAI7840424.1 or KAI7840423.1.
- NADP+ + (S)-malate → pyruvate + NADPH + CO2 in the mitochondrion. malate dehydrogenase (oxaloacetate-decarboxylating) (NADP+) (EC 1.1.1.40), encoded by KAI7844479.1 or KAI7837675.1 or KAI7837077.1 or KAI7841211.1 or KAI7836950.1.
- L-glutamate + pyruvate → L-alanine + 2-oxoglutarate in the mitochondrion. alanine transaminase (EC 2.6.1.2), encoded by KAI7845828.1.
- CO2 + H2O → H+ + hydrogencarbonate in the cytoplasm. beta-carbonic anhydrase;carbonate dehydratase (EC 4.2.1.1), encoded by KAI7838875.1 or KAI7839446.1 or KAI7846013.1 or KAI7846014.1.
- L-glutamate + oxaloacetate → 2-oxoglutarate + L-aspartate in the mitochondrion. aspartate aminotransferase;aspartate transaminase_mitochondrion (EC 2.6.1.1), encoded by KAI7843901.1 or KAI7836238.1.

Genes: KAI7841624.1, KAI7840509.1, KAI7842681.1, KAI7846334.1, KAI7840424.1, KAI7840423.1, KAI7845814.1, KAI7844479.1, KAI7837675.1, KAI7837077.1, KAI7841211.1, KAI7836950.1, KAI7838875.1, KAI7839446.1, KAI7846013.1, KAI7846014.1, KAI7845828.1, KAI7843901.1, KAI7836238.1